# Lysine biosynthesis - Geobacter benzoatilyticus
KEGG pathway gbz00300
Organism: Geobacter benzoatilyticus (Prokaryotes > Bacteria > Thermodesulfobacteriota > Geobacter)
Derived from the reference map by orthology, which does not show that the pathway is active here.
Class: Metabolism > Amino acid metabolism

Lysine biosynthesis, DAP aminotransferase pathway, aspartate => lysine (module M00527, complete in this genome)
(1) L-Aspartate => 4-Phospho-L-aspartate. ATP + L-Aspartate <=> ADP + 4-Phospho-L-aspartate (R00480, EC 2.7.2.4). Catalysed by aspartate kinase: JZM60_14265.
(2) 4-Phospho-L-aspartate => L-Aspartate 4-semialdehyde. L-Aspartate 4-semialdehyde + Orthophosphate + NADP+ <=> 4-Phospho-L-aspartate + NADPH + H+ (R02291, EC 1.2.1.11). Catalysed by aspartate-semialdehyde dehydrogenase: asd (JZM60_08625), JZM60_08630.
(3) L-Aspartate 4-semialdehyde => (2S,4S)-4-Hydroxy-2,3,4,5-tetrahydrodipicolinate. L-Aspartate 4-semialdehyde + Pyruvate <=> (2S,4S)-4-Hydroxy-2,3,4,5-tetrahydrodipicolinate + H2O (R10147, EC 4.3.3.7). Catalysed by 4-hydroxy-tetrahydrodipicolinate synthase: JZM60_06895.
(4) (2S,4S)-4-Hydroxy-2,3,4,5-tetrahydrodipicolinate => 2,3,4,5-Tetrahydrodipicolinate. 2,3,4,5-Tetrahydrodipicolinate + NAD+ + H2O <=> (2S,4S)-4-Hydroxy-2,3,4,5-tetrahydrodipicolinate + NADH + H+ (R04198, EC 1.17.1.8). Catalysed by 4-hydroxy-tetrahydrodipicolinate reductase: dapB (JZM60_06900). Alternatively: 2,3,4,5-Tetrahydrodipicolinate + NADP+ + H2O <=> (2S,4S)-4-Hydroxy-2,3,4,5-tetrahydrodipicolinate + NADPH + H+ (R04199, EC 1.17.1.8). Catalysed by 4-hydroxy-tetrahydrodipicolinate reductase: dapB.
(5) 2,3,4,5-Tetrahydrodipicolinate <=> LL-2,6-Diaminoheptanedioate. LL-2,6-Diaminoheptanedioate + 2-Oxoglutarate <=> 2,3,4,5-Tetrahydrodipicolinate + L-Glutamate + H2O (R07613, EC 2.6.1.83). Catalysed by LL-diaminopimelate aminotransferase: JZM60_06905.
(6) LL-2,6-Diaminoheptanedioate <=> meso-2,6-Diaminoheptanedioate (R02735, EC 5.1.1.7). Catalysed by diaminopimelate epimerase: JZM60_02995.
(7) meso-2,6-Diaminoheptanedioate => L-Lysine. meso-2,6-Diaminoheptanedioate <=> L-Lysine + CO2 (R00451, EC 4.1.1.20). Catalysed by diaminopimelate decarboxylase: JZM60_06935.

Further reactions
  N-Succinyl-2-L-amino-6-oxoheptanedioate <=> N-Succinyl-LL-2,6-diaminoheptanedioate. N-Succinyl-LL-2,6-diaminoheptanedioate + 2-Oxoglutarate <=> N-Succinyl-2-L-amino-6-oxoheptanedioate + L-Glutamate (R04475, EC 2.6.1.17). Catalysed by acetylornithine/N-succinyldiaminopimelate aminotransferase: JZM60_06860.
  meso-2,6-Diaminoheptanedioate => UDP-N-acetylmuramoyl-L-alanyl-gamma-D-glutamyl-meso-2,6-diaminopimelate. ATP + UDP-N-acetylmuramoyl-L-alanyl-D-glutamate + meso-2,6-Diaminoheptanedioate <=> ADP + Orthophosphate + UDP-N-acetylmuramoyl-L-alanyl-gamma-D-glutamyl-meso-2,6-diaminopimelate (R02788, EC 6.3.2.13). Catalysed by UDP-N-acetylmuramoyl-L-alanyl-D-glutamate--2,6-diaminopimelate ligase: JZM60_07715.
  UDP-N-acetylmuramoyl-L-alanyl-gamma-D-glutamyl-meso-2,6-diaminopimelate => UDP-N-acetylmuramoyl-L-alanyl-D-glutamyl-6-carboxy-L-lysyl-D-alanyl-D-alanine. ATP + UDP-N-acetylmuramoyl-L-alanyl-gamma-D-glutamyl-meso-2,6-diaminopimelate + D-Alanyl-D-alanine <=> ADP + Orthophosphate + UDP-N-acetylmuramoyl-L-alanyl-D-glutamyl-6-carboxy-L-lysyl-D-alanyl-D-alanine (R04617, EC 6.3.2.10). Catalysed by UDP-N-acetylmuramoyl-tripeptide--D-alanyl-D-alanine ligase: JZM60_07720.
  L-Homoserine <=> L-Aspartate 4-semialdehyde. L-Homoserine + NAD+ <=> L-Aspartate 4-semialdehyde + NADH + H+ (R01773, EC 1.1.1.3). Catalysed by homoserine dehydrogenase: JZM60_13300.
  L-Homoserine <=> L-Aspartate 4-semialdehyde. L-Homoserine + NADP+ <=> L-Aspartate 4-semialdehyde + NADPH + H+ (R01775, EC 1.1.1.3). Catalysed by homoserine dehydrogenase: JZM60_13300.

Compounds on the reference map, across all species
Acetyl-CoA; 2-Oxoglutarate; L-Lysine; L-Aspartate; L-Homoserine; 2-Oxoadipate; L-Aspartate 4-semialdehyde; N6-(L-1,3-Dicarboxypropyl)-L-lysine; LL-2,6-Diaminoheptanedioate; meso-2,6-Diaminoheptanedioate; L-2-Aminoadipate; (R)-2-Hydroxybutane-1,2,4-tricarboxylate; 4-Phospho-L-aspartate; L-2-Amino-6-oxoheptanedioate; 2,3,4,5-Tetrahydrodipicolinate; (Z)-But-1-ene-1,2,4-tricarboxylate; L-2-Aminoadipate 6-semialdehyde; N6-Acetyl-LL-2,6-diaminoheptanedioate; N-Succinyl-LL-2,6-diaminoheptanedioate; N-Succinyl-2-L-amino-6-oxoheptanedioate; UDP-N-acetylmuramoyl-L-alanyl-gamma-D-glutamyl-meso-2,6-diaminopimelate; UDP-N-acetylmuramoyl-L-alanyl-D-glutamyl-6-carboxy-L-lysyl-D-alanyl-D-alanine; alpha-Aminoadipoyl-S-acyl enzyme; N-Acetyl-L-2-amino-6-oxopimelate; L-2-Aminoadipate adenylate; Homoisocitrate; L-Pyrrolysine; LysW-gamma-L-alpha-aminoadipate; LysW-gamma-L-alpha-aminoadipyl 6-phosphate; LysW-gamma-L-alpha-aminoadipate 6-semialdehyde; LysW-gamma-L-lysine; (2S,4S)-4-Hydroxy-2,3,4,5-tetrahydrodipicolinate; (2R,3R)-3-Methylornithine; (2R,3R)-3-Methylornithinyl-N6-lysine; (2R,3R)-3-Methylglutamyl-5-semialdehyde-N6-lysine

Modules complete in this genome
  Lysine biosynthesis, DAP aminotransferase pathway, aspartate => lysine (M00527)

Related pathways
  Glycolysis / Gluconeogenesis; Citrate cycle (TCA cycle); Alanine, aspartate and glutamate metabolism; Glycine, serine and threonine metabolism; Lysine degradation; Peptidoglycan biosynthesis; Pyruvate metabolism
